Organism: Silicimonas algicola KC90, genome GCF_003970735.1 (Alphaproteobacteria); 3 of 6 orthologous groups of one pathway present.

- PpsA, Phosphoenolpyruvate synthase/pyruvate phosphate dikinase (COG0574; EC 2.7.9.1;EC 2.7.9.2): EF888_RS09515 (WP_109758775.1, 854 aa)
  pyruvate + phosphate + ATP = phosphoenolpyruvate + AMP + diphosphate + H(+); pyruvate + ATP + H2O = phosphoenolpyruvate + AMP + phosphate + 2 H(+)
- PckA, Phosphoenolpyruvate carboxykinase, ATP-dependent (COG1866; EC 4.1.1.49): EF888_RS00415 (WP_109759342.1, 534 aa)
  oxaloacetate + ATP = phosphoenolpyruvate + ADP + CO2
- SuhB, Archaeal fructose-1,6-bisphosphatase (COG0483; EC 3.1.3.11): EF888_RS00820 (WP_109760607.1, 256 aa), EF888_RS04690 (WP_109757680.1, 262 aa), EF888_RS09160 (WP_109758708.1, 262 aa), EF888_RS10675 (WP_109758988.1, 265 aa)
  beta-D-fructose 1,6-bisphosphate + H2O = beta-D-fructose 6-phosphate + phosphate
Not found in this genome: PckG (COG1274), Fbp (COG0158), FbpC (COG3855)

Pathway or system: Gluconeogenesis.
